L-rhamnose metabolism in Neorhizobium lilium

Class: Carbohydrate metabolism. Proteins placed by automatic annotation (unreviewed entries).

Member: L-rhamnose mutarotase (EC 5.1.3.32). Genes: rhaM (EPK99_21300, A0A3S3RGA6)
  alpha-L-rhamnose = beta-L-rhamnose [RHEA:25584]
